One subsystem of AGORA2 Campylobacter ureolyticus CIT007, a genome-scale metabolic model of Campylobacter ureolyticus CIT007, version 2.01: 3 reactions and 3 genes.

reaction | equation | compartment | EC | gene rule | PMID
Acetoacetyl Coenzyme A:Acetate Coa-Transferase | Acetoacetate + ATP + CoA → Acetoacetyl-CoA + AMP + Diphosphate | cytosol | 6.2.1.16 | Campylobacter_ureolyticus_CIT007__.RAST.CDS.1065 and unknown gene | -
Phosphate acetyltransferase | phosphate + Propanoyl-CoA → CoA + Propanoyl phosphate | cytosol | 2.3.1.8 | Campylobacter_ureolyticus_CIT007__.RAST.CDS.176 | -
Propionate kinase | ADP + Propanoyl phosphate ⇌ ATP + Propionate | cytosol | 2.7.2.1 | Campylobacter_ureolyticus_CIT007__.RAST.CDS.175 | -

Genes: Campylobacter_ureolyticus_CIT007__.RAST.CDS.1065, Campylobacter_ureolyticus_CIT007__.RAST.CDS.175, Campylobacter_ureolyticus_CIT007__.RAST.CDS.176

Subsystem: Propanoate metabolism